Organism: Oryza glaberrima
Source: PlantRegMap (part 4 of 4)
Method: promoter motif matches that lie in conserved elements or pass the FunTFBS conservation filter

Targets with a motif in a conserved element, continued:
ORGLA05G0058000, ORGLA05G0058300, ORGLA05G0059000, ORGLA05G0059400, ORGLA05G0060300, ORGLA05G0061600, ORGLA05G0063700, ORGLA05G0067400, ORGLA05G0067800, ORGLA05G0067900, ORGLA05G0068800, ORGLA05G0073700, ORGLA05G0075900, ORGLA05G0081200, ORGLA05G0081700, ORGLA05G0083300, ORGLA05G0083400, ORGLA05G0083900, ORGLA05G0085700, ORGLA05G0086500, ORGLA05G0088800, ORGLA05G0088900, ORGLA05G0089100, ORGLA05G0090200, ORGLA05G0092000,
ORGLA05G0092400, ORGLA05G0096400, ORGLA05G0096600, ORGLA05G0100300, ORGLA05G0100800, ORGLA05G0102200, ORGLA05G0105100, ORGLA05G0105700, ORGLA05G0106200, ORGLA05G0107900, ORGLA05G0108200, ORGLA05G0108500, ORGLA05G0108800, ORGLA05G0109100, ORGLA05G0109500, ORGLA05G0111200, ORGLA05G0112000, ORGLA05G0112600, ORGLA05G0112900, ORGLA05G0113300, ORGLA05G0113700, ORGLA05G0114600, ORGLA05G0115600, ORGLA05G0115900, ORGLA05G0118000,
ORGLA05G0120700, ORGLA05G0121600, ORGLA05G0121800, ORGLA05G0122100, ORGLA05G0122200, ORGLA05G0125400, ORGLA05G0125600, ORGLA05G0125800, ORGLA05G0126900, ORGLA05G0127200, ORGLA05G0128900, ORGLA05G0129500, ORGLA05G0129900, ORGLA05G0130300, ORGLA05G0131100, ORGLA05G0131200, ORGLA05G0131500, ORGLA05G0132600, ORGLA05G0132700, ORGLA05G0134100, ORGLA05G0134500, ORGLA05G0134700, ORGLA05G0135100, ORGLA05G0135900, ORGLA05G0136100,
ORGLA05G0136200, ORGLA05G0136300, ORGLA05G0136400, ORGLA05G0136600, ORGLA05G0137200, ORGLA05G0138600, ORGLA05G0139200, ORGLA05G0139800, ORGLA05G0140300, ORGLA05G0141300, ORGLA05G0141400, ORGLA05G0141500, ORGLA05G0141900, ORGLA05G0142700, ORGLA05G0143700, ORGLA05G0145400, ORGLA05G0145800, ORGLA05G0148700, ORGLA05G0149700, ORGLA05G0150200, ORGLA05G0150700, ORGLA05G0151000, ORGLA05G0151300, ORGLA05G0151600, ORGLA05G0151700,
ORGLA05G0154900, ORGLA05G0155000, ORGLA05G0155500, ORGLA05G0157400, ORGLA05G0159900, ORGLA05G0160200, ORGLA05G0161500, ORGLA05G0162500, ORGLA05G0163100, ORGLA05G0163500, ORGLA05G0163600, ORGLA05G0163800, ORGLA05G0164200, ORGLA05G0164900, ORGLA05G0165400, ORGLA05G0166300, ORGLA05G0166400, ORGLA05G0166500, ORGLA05G0166700, ORGLA05G0167000, ORGLA05G0167700, ORGLA05G0169200, ORGLA05G0169300, ORGLA05G0169600, ORGLA05G0171400,
ORGLA05G0173500, ORGLA05G0173800, ORGLA05G0174000, ORGLA05G0176100, ORGLA05G0176500, ORGLA05G0178200, ORGLA05G0180900, ORGLA05G0182000, ORGLA05G0182500, ORGLA05G0182600, ORGLA05G0182700, ORGLA05G0183000, ORGLA05G0183700, ORGLA05G0185400, ORGLA05G0185500, ORGLA05G0185700, ORGLA05G0186400, ORGLA05G0186500, ORGLA05G0187900, ORGLA05G0191300, ORGLA05G0192400, ORGLA05G0192600, ORGLA05G0193100, ORGLA05G0195800, ORGLA05G0196600,
ORGLA05G0197000, ORGLA05G0197500, ORGLA05G0198900, ORGLA05G0199700, ORGLA05G0200300, ORGLA05G0201800, ORGLA05G0202500, ORGLA05G0202700, ORGLA05G0202900, ORGLA05G0204200, ORGLA05G0204400, ORGLA05G0205000, ORGLA05G0206600, ORGLA05G0207100, ORGLA05G0207200, ORGLA05G0207900, ORGLA05G0209300, ORGLA05G0212000, ORGLA05G0215000, ORGLA05G0215800, ORGLA05G0218300, ORGLA05G0218900, ORGLA05G0219100, ORGLA05G0219500, ORGLA05G0221200,
ORGLA05G0221700, ORGLA05G0222200, ORGLA05G0224100, ORGLA05G0224200, ORGLA05G0224900, ORGLA05G0225900, ORGLA05G0227600, ORGLA05G0229100, ORGLA05G0229700, ORGLA05G0230400, ORGLA05G0230600, ORGLA05G0230800, ORGLA05G0234100, ORGLA05G0234200, ORGLA05G0234300, ORGLA05G0234900, ORGLA05G0235500, ORGLA05G0236200, ORGLA05G0238200, ORGLA05G0238300, ORGLA05G0238500, ORGLA05G0238900, ORGLA05G0241100, ORGLA05G0241500, ORGLA05G0242900,
ORGLA05G0243200, ORGLA05G0243600, ORGLA05G0245100, ORGLA05G0245700, ORGLA05G0246800, ORGLA06G0004900, ORGLA06G0006300, ORGLA06G0006600, ORGLA06G0007000, ORGLA06G0007100, ORGLA06G0008200, ORGLA06G0009000, ORGLA06G0009400, ORGLA06G0010200, ORGLA06G0010300, ORGLA06G0010500, ORGLA06G0013300, ORGLA06G0015000, ORGLA06G0015800, ORGLA06G0016700, ORGLA06G0017100, ORGLA06G0017300, ORGLA06G0018400, ORGLA06G0018800, ORGLA06G0022000,
ORGLA06G0023900, ORGLA06G0027500, ORGLA06G0028600, ORGLA06G0033000, ORGLA06G0033900, ORGLA06G0034100, ORGLA06G0034400, ORGLA06G0035700, ORGLA06G0036300, ORGLA06G0038400, ORGLA06G0038700, ORGLA06G0039000, ORGLA06G0041300, ORGLA06G0041600, ORGLA06G0041700, ORGLA06G0042200, ORGLA06G0042600, ORGLA06G0043700, ORGLA06G0043900, ORGLA06G0045700, ORGLA06G0047300, ORGLA06G0047600, ORGLA06G0048500, ORGLA06G0048700, ORGLA06G0048800,
ORGLA06G0049600, ORGLA06G0049700, ORGLA06G0050200, ORGLA06G0052200, ORGLA06G0052300, ORGLA06G0054900, ORGLA06G0056100, ORGLA06G0056500, ORGLA06G0056600, ORGLA06G0056800, ORGLA06G0056900, ORGLA06G0062300, ORGLA06G0063900, ORGLA06G0067400, ORGLA06G0068500, ORGLA06G0069900, ORGLA06G0072500, ORGLA06G0074300, ORGLA06G0074600, ORGLA06G0074900, ORGLA06G0075300, ORGLA06G0076500, ORGLA06G0077300, ORGLA06G0079700, ORGLA06G0080600,
ORGLA06G0081100, ORGLA06G0081300, ORGLA06G0083600, ORGLA06G0083700, ORGLA06G0083800, ORGLA06G0087100, ORGLA06G0087700, ORGLA06G0087900, ORGLA06G0088100, ORGLA06G0090300, ORGLA06G0090600, ORGLA06G0091900, ORGLA06G0092500, ORGLA06G0092600, ORGLA06G0093500, ORGLA06G0093800, ORGLA06G0095100, ORGLA06G0095400, ORGLA06G0096500, ORGLA06G0096800, ORGLA06G0098800, ORGLA06G0102200, ORGLA06G0102800, ORGLA06G0102900, ORGLA06G0105100,
ORGLA06G0108500, ORGLA06G0109600, ORGLA06G0112700, ORGLA06G0113000, ORGLA06G0114200, ORGLA06G0118100, ORGLA06G0118300, ORGLA06G0118800, ORGLA06G0119300, ORGLA06G0125800, ORGLA06G0127600, ORGLA06G0131700, ORGLA06G0132800, ORGLA06G0136100, ORGLA06G0138700, ORGLA06G0141900, ORGLA06G0142800, ORGLA06G0142900, ORGLA06G0144000, ORGLA06G0145800, ORGLA06G0147300, ORGLA06G0148100, ORGLA06G0151200, ORGLA06G0151300, ORGLA06G0151700,
ORGLA06G0152000, ORGLA06G0153600, ORGLA06G0156200, ORGLA06G0156400, ORGLA06G0158000, ORGLA06G0160300, ORGLA06G0162300, ORGLA06G0164000, ORGLA06G0164500, ORGLA06G0165600, ORGLA06G0165800, ORGLA06G0165900, ORGLA06G0166200, ORGLA06G0166400, ORGLA06G0167400, ORGLA06G0167500, ORGLA06G0167800, ORGLA06G0168400, ORGLA06G0168500, ORGLA06G0169100, ORGLA06G0169600, ORGLA06G0169900, ORGLA06G0171600, ORGLA06G0173400, ORGLA06G0173500,
ORGLA06G0173600, ORGLA06G0175800, ORGLA06G0177900, ORGLA06G0178000, ORGLA06G0178300, ORGLA06G0184800, ORGLA06G0185400, ORGLA06G0187700, ORGLA06G0189800, ORGLA06G0191000, ORGLA06G0191300, ORGLA06G0191500, ORGLA06G0193000, ORGLA06G0193800, ORGLA06G0194300, ORGLA06G0197300, ORGLA06G0198100, ORGLA06G0198200, ORGLA06G0198500, ORGLA06G0201700, ORGLA06G0203500, ORGLA06G0203700, ORGLA06G0204100, ORGLA06G0204300, ORGLA06G0204800,
ORGLA06G0208300, ORGLA06G0208500, ORGLA06G0209100, ORGLA06G0209200, ORGLA06G0209300, ORGLA06G0209500, ORGLA06G0209800, ORGLA06G0210500, ORGLA06G0211000, ORGLA06G0211200, ORGLA06G0212400, ORGLA06G0214700, ORGLA06G0218000, ORGLA06G0218700, ORGLA06G0222500, ORGLA06G0223700, ORGLA06G0224300, ORGLA06G0225300, ORGLA06G0225900, ORGLA06G0226100, ORGLA06G0226400, ORGLA06G0226700, ORGLA06G0226900, ORGLA06G0227000, ORGLA06G0227400,
ORGLA06G0228800, ORGLA06G0229000, ORGLA06G0229100, ORGLA06G0229700, ORGLA06G0230600, ORGLA06G0230700, ORGLA06G0230800, ORGLA06G0231600, ORGLA06G0231700, ORGLA06G0232400, ORGLA06G0235400, ORGLA06G0237000, ORGLA06G0239500, ORGLA06G0243700, ORGLA06G0245700, ORGLA06G0246800, ORGLA06G0249400, ORGLA06G0250500, ORGLA06G0257700, ORGLA06G0258500, ORGLA06G0265800, ORGLA06G0268800, ORGLA06G0272200, ORGLA06G0273100, ORGLA06G0273900,
ORGLA06G0276700, ORGLA06G0278800, ORGLA06G0279700, ORGLA06G0282300, ORGLA06G0282400, ORGLA06G0283600, ORGLA06G0288000, ORGLA06G0292200, ORGLA06G0292900, ORGLA06G0294300, ORGLA07G0001300, ORGLA07G0001800, ORGLA07G0002600, ORGLA07G0003700, ORGLA07G0004100, ORGLA07G0004600, ORGLA07G0005200, ORGLA07G0008400, ORGLA07G0008800, ORGLA07G0009600, ORGLA07G0019500, ORGLA07G0020100, ORGLA07G0021300, ORGLA07G0024500, ORGLA07G0026600,
ORGLA07G0027400, ORGLA07G0027800, ORGLA07G0027900, ORGLA07G0029000, ORGLA07G0029200, ORGLA07G0030700, ORGLA07G0030800, ORGLA07G0031700, ORGLA07G0032000, ORGLA07G0032600, ORGLA07G0033700, ORGLA07G0034000, ORGLA07G0034300, ORGLA07G0035200, ORGLA07G0035500, ORGLA07G0038900, ORGLA07G0040800, ORGLA07G0042500, ORGLA07G0044100, ORGLA07G0046000, ORGLA07G0047200, ORGLA07G0047400, ORGLA07G0051300, ORGLA07G0052300, ORGLA07G0055700,
ORGLA07G0057100, ORGLA07G0057200, ORGLA07G0057300, ORGLA07G0057600, ORGLA07G0057800, ORGLA07G0058400, ORGLA07G0060700, ORGLA07G0062700, ORGLA07G0063000, ORGLA07G0065400, ORGLA07G0065900, ORGLA07G0068600, ORGLA07G0069600, ORGLA07G0071200, ORGLA07G0073400, ORGLA07G0076500, ORGLA07G0079100, ORGLA07G0081700, ORGLA07G0085800, ORGLA07G0086200, ORGLA07G0087700, ORGLA07G0088300, ORGLA07G0091400, ORGLA07G0091900, ORGLA07G0092500,
ORGLA07G0093600, ORGLA07G0098000, ORGLA07G0098200, ORGLA07G0098300, ORGLA07G0100200, ORGLA07G0100300, ORGLA07G0100400, ORGLA07G0101500, ORGLA07G0101600, ORGLA07G0101700, ORGLA07G0101900, ORGLA07G0103300, ORGLA07G0103800, ORGLA07G0105300, ORGLA07G0107100, ORGLA07G0108600, ORGLA07G0109100, ORGLA07G0109300, ORGLA07G0111400, ORGLA07G0112600, ORGLA07G0115600, ORGLA07G0117400, ORGLA07G0117900, ORGLA07G0119000, ORGLA07G0119400,
ORGLA07G0122500, ORGLA07G0123000, ORGLA07G0123800, ORGLA07G0124100, ORGLA07G0124500, ORGLA07G0125900, ORGLA07G0127300, ORGLA07G0128800, ORGLA07G0129300, ORGLA07G0130400, ORGLA07G0131200, ORGLA07G0132500, ORGLA07G0136100, ORGLA07G0137600, ORGLA07G0139300, ORGLA07G0142100, ORGLA07G0142700, ORGLA07G0143100, ORGLA07G0144200, ORGLA07G0145200, ORGLA07G0145300, ORGLA07G0145900, ORGLA07G0146900, ORGLA07G0148900, ORGLA07G0149000,
ORGLA07G0150100, ORGLA07G0151700, ORGLA07G0151800, ORGLA07G0152300, ORGLA07G0152500, ORGLA07G0152600, ORGLA07G0153000, ORGLA07G0153200, ORGLA07G0154600, ORGLA07G0155000, ORGLA07G0156200, ORGLA07G0156400, ORGLA07G0156800, ORGLA07G0157100, ORGLA07G0157800, ORGLA07G0158600, ORGLA07G0158700, ORGLA07G0160400, ORGLA07G0160600, ORGLA07G0161200, ORGLA07G0162200, ORGLA07G0164700, ORGLA07G0165500, ORGLA07G0166200, ORGLA07G0166400,
ORGLA07G0166600, ORGLA07G0167400, ORGLA07G0169400, ORGLA07G0170600, ORGLA07G0170900, ORGLA07G0171500, ORGLA07G0172500, ORGLA07G0173200, ORGLA07G0174300, ORGLA07G0175900, ORGLA07G0176400, ORGLA07G0180100, ORGLA07G0181600, ORGLA07G0181800, ORGLA07G0182400, ORGLA07G0183200, ORGLA07G0185200, ORGLA07G0185400, ORGLA07G0189300, ORGLA07G0193700, ORGLA07G0193800, ORGLA07G0194100, ORGLA07G0194400, ORGLA07G0195100, ORGLA07G0195200,
ORGLA07G0195300, ORGLA07G0195500, ORGLA07G0196000, ORGLA07G0199300, ORGLA07G0200800, ORGLA07G0201400, ORGLA07G0203600, ORGLA07G0203900, ORGLA07G0205300, ORGLA07G0207100, ORGLA07G0208200, ORGLA07G0208900, ORGLA07G0209500, ORGLA07G0210300, ORGLA07G0214100, ORGLA07G0214200, ORGLA07G0214400, ORGLA07G0214500, ORGLA07G0214800, ORGLA07G0216300, ORGLA07G0216700, ORGLA07G0217300, ORGLA07G0217400, ORGLA07G0218000, ORGLA07G0218700,
ORGLA07G0221600, ORGLA07G0223300, ORGLA07G0223700, ORGLA07G0227400, ORGLA07G0228000, ORGLA07G0229500, ORGLA07G0230200, ORGLA07G0232200, ORGLA07G0236900, ORGLA07G0239000, ORGLA07G0243200, ORGLA07G0243400, ORGLA07G0243600, ORGLA07G0244200, ORGLA07G0244900, ORGLA07G0245000, ORGLA07G0245300, ORGLA07G0245500, ORGLA07G0246200, ORGLA07G0250000, ORGLA07G0250900, ORGLA07G0251000, ORGLA07G0252800, ORGLA07G0253100, ORGLA07G0253400,
ORGLA07G0254700, ORGLA07G0255400, ORGLA07G0255600, ORGLA07G0257200, ORGLA07G0257500, ORGLA07G0258300, ORGLA07G0258600, ORGLA07G0260400, ORGLA07G0260600, ORGLA07G0260700, ORGLA07G0261300, ORGLA07G0261600, ORGLA07G0263100, ORGLA07G0264100, ORGLA07G0264800, ORGLA07G0265000, ORGLA07G0265800, ORGLA07G0266300, ORGLA07G0268500, ORGLA08G0000600, ORGLA08G0003100, ORGLA08G0003700, ORGLA08G0003900, ORGLA08G0005200, ORGLA08G0005300,
ORGLA08G0005400, ORGLA08G0005500, ORGLA08G0005700, ORGLA08G0005800, ORGLA08G0006500, ORGLA08G0008600, ORGLA08G0012800, ORGLA08G0013700, ORGLA08G0013800, ORGLA08G0013900, ORGLA08G0014100, ORGLA08G0014700, ORGLA08G0015700, ORGLA08G0018000, ORGLA08G0019500, ORGLA08G0021400, ORGLA08G0022400, ORGLA08G0023400, ORGLA08G0023900, ORGLA08G0024100, ORGLA08G0024200, ORGLA08G0024700, ORGLA08G0025000, ORGLA08G0025600, ORGLA08G0027200,
ORGLA08G0028300, ORGLA08G0029000, ORGLA08G0030300, ORGLA08G0032000, ORGLA08G0033200, ORGLA08G0033500, ORGLA08G0034200, ORGLA08G0034600, ORGLA08G0037200, ORGLA08G0037300, ORGLA08G0040500, ORGLA08G0041600, ORGLA08G0043100, ORGLA08G0045900, ORGLA08G0048200, ORGLA08G0054100, ORGLA08G0057000, ORGLA08G0057300, ORGLA08G0057400, ORGLA08G0057600, ORGLA08G0059200, ORGLA08G0059400, ORGLA08G0060200, ORGLA08G0063100, ORGLA08G0063500,
ORGLA08G0063800, ORGLA08G0064600, ORGLA08G0064700, ORGLA08G0066200, ORGLA08G0069500, ORGLA08G0070400, ORGLA08G0071600, ORGLA08G0072100, ORGLA08G0073000, ORGLA08G0076300, ORGLA08G0077900, ORGLA08G0079500, ORGLA08G0080800, ORGLA08G0080900, ORGLA08G0081200, ORGLA08G0083800, ORGLA08G0084000, ORGLA08G0085000, ORGLA08G0088000, ORGLA08G0088200, ORGLA08G0088800, ORGLA08G0090100, ORGLA08G0092100, ORGLA08G0093100, ORGLA08G0094000,
ORGLA08G0097600, ORGLA08G0100000, ORGLA08G0101200, ORGLA08G0101900, ORGLA08G0103400, ORGLA08G0104100, ORGLA08G0105200, ORGLA08G0106300, ORGLA08G0112300, ORGLA08G0113000, ORGLA08G0113500, ORGLA08G0113600, ORGLA08G0115900, ORGLA08G0120700, ORGLA08G0123900, ORGLA08G0125700, ORGLA08G0126600, ORGLA08G0127600, ORGLA08G0128600, ORGLA08G0128800, ORGLA08G0131200, ORGLA08G0131900, ORGLA08G0133400, ORGLA08G0133500, ORGLA08G0134100,
ORGLA08G0134400, ORGLA08G0134600, ORGLA08G0135400, ORGLA08G0136400, ORGLA08G0137000, ORGLA08G0138400, ORGLA08G0138500, ORGLA08G0139200, ORGLA08G0140500, ORGLA08G0140600, ORGLA08G0141000, ORGLA08G0141300, ORGLA08G0142000, ORGLA08G0143400, ORGLA08G0143500, ORGLA08G0143700, ORGLA08G0144600, ORGLA08G0145800, ORGLA08G0145900, ORGLA08G0146600, ORGLA08G0147100, ORGLA08G0150300, ORGLA08G0150500, ORGLA08G0153600, ORGLA08G0153800,
ORGLA08G0154100, ORGLA08G0154900, ORGLA08G0155600, ORGLA08G0157400, ORGLA08G0157600, ORGLA08G0157800, ORGLA08G0158900, ORGLA08G0159100, ORGLA08G0159500, ORGLA08G0160100, ORGLA08G0161200, ORGLA08G0162000, ORGLA08G0162100, ORGLA08G0162200, ORGLA08G0163400, ORGLA08G0164500, ORGLA08G0164700, ORGLA08G0167200, ORGLA08G0168000, ORGLA08G0168200, ORGLA08G0168400, ORGLA08G0168500, ORGLA08G0168600, ORGLA08G0171000, ORGLA08G0173300,
ORGLA08G0173400, ORGLA08G0173500, ORGLA08G0173600, ORGLA08G0173900, ORGLA08G0177800, ORGLA08G0178100, ORGLA08G0178300, ORGLA08G0179300, ORGLA08G0179400, ORGLA08G0180600, ORGLA08G0182100, ORGLA08G0182900, ORGLA08G0183400, ORGLA08G0183700, ORGLA08G0183800, ORGLA08G0184100, ORGLA08G0184200, ORGLA08G0184700, ORGLA08G0185200, ORGLA08G0185800, ORGLA08G0187100, ORGLA08G0188100, ORGLA08G0190800, ORGLA08G0192900, ORGLA08G0193900,
ORGLA08G0194000, ORGLA08G0206500, ORGLA08G0206800, ORGLA08G0209000, ORGLA08G0212600, ORGLA08G0214700, ORGLA08G0216600, ORGLA08G0216800, ORGLA08G0217200, ORGLA08G0217600, ORGLA08G0217800, ORGLA08G0218400, ORGLA08G0219300, ORGLA08G0223600, ORGLA08G0224100, ORGLA08G0224200, ORGLA08G0226000, ORGLA08G0227400, ORGLA08G0228000, ORGLA08G0228300, ORGLA08G0229200, ORGLA08G0229700, ORGLA08G0230300, ORGLA08G0232700, ORGLA08G0234300,
ORGLA08G0234400, ORGLA08G0234800, ORGLA08G0235300, ORGLA09G0000600, ORGLA09G0002900, ORGLA09G0004000, ORGLA09G0013000, ORGLA09G0014000, ORGLA09G0015700, ORGLA09G0020200, ORGLA09G0021200, ORGLA09G0022400, ORGLA09G0022500, ORGLA09G0023400, ORGLA09G0024800, ORGLA09G0025000, ORGLA09G0025200, ORGLA09G0027900, ORGLA09G0028300, ORGLA09G0029700, ORGLA09G0034700, ORGLA09G0034800, ORGLA09G0035300, ORGLA09G0035400, ORGLA09G0035800,
ORGLA09G0039200, ORGLA09G0040800, ORGLA09G0041600, ORGLA09G0041700, ORGLA09G0043500, ORGLA09G0047400, ORGLA09G0047700, ORGLA09G0048400, ORGLA09G0048500, ORGLA09G0049800, ORGLA09G0052000, ORGLA09G0052900, ORGLA09G0054300, ORGLA09G0055400, ORGLA09G0056500, ORGLA09G0057400, ORGLA09G0057600, ORGLA09G0059000, ORGLA09G0062100, ORGLA09G0062200, ORGLA09G0062400, ORGLA09G0062900, ORGLA09G0063300, ORGLA09G0063600, ORGLA09G0063800,
ORGLA09G0063900, ORGLA09G0064000, ORGLA09G0065800, ORGLA09G0068800, ORGLA09G0071000, ORGLA09G0071400, ORGLA09G0072000, ORGLA09G0073200, ORGLA09G0074400, ORGLA09G0075000, ORGLA09G0075400, ORGLA09G0076300, ORGLA09G0077700, ORGLA09G0078000, ORGLA09G0078100, ORGLA09G0078400, ORGLA09G0078800, ORGLA09G0079800, ORGLA09G0084600, ORGLA09G0085000, ORGLA09G0085400, ORGLA09G0085500, ORGLA09G0085600, ORGLA09G0087900, ORGLA09G0088300,
ORGLA09G0088400, ORGLA09G0090000, ORGLA09G0090600, ORGLA09G0091400, ORGLA09G0094700, ORGLA09G0095300, ORGLA09G0095500, ORGLA09G0095600, ORGLA09G0096200, ORGLA09G0097200, ORGLA09G0097900, ORGLA09G0098500, ORGLA09G0098600, ORGLA09G0099000, ORGLA09G0099200, ORGLA09G0099700, ORGLA09G0101900, ORGLA09G0102000, ORGLA09G0102100, ORGLA09G0102900, ORGLA09G0104600, ORGLA09G0104900, ORGLA09G0105600, ORGLA09G0106400, ORGLA09G0109200,
ORGLA09G0110000, ORGLA09G0110400, ORGLA09G0112900, ORGLA09G0113200, ORGLA09G0113300, ORGLA09G0114300, ORGLA09G0114400, ORGLA09G0114900, ORGLA09G0115600, ORGLA09G0115700, ORGLA09G0115800, ORGLA09G0116100, ORGLA09G0117400, ORGLA09G0118200, ORGLA09G0120400, ORGLA09G0120500, ORGLA09G0121900, ORGLA09G0122600, ORGLA09G0122900, ORGLA09G0123300, ORGLA09G0123700, ORGLA09G0126200, ORGLA09G0127500, ORGLA09G0128000, ORGLA09G0128100,
ORGLA09G0128500, ORGLA09G0130100, ORGLA09G0131000, ORGLA09G0133800, ORGLA09G0134400, ORGLA09G0134500, ORGLA09G0135900, ORGLA09G0136000, ORGLA09G0136300, ORGLA09G0136600, ORGLA09G0137700, ORGLA09G0138400, ORGLA09G0139000, ORGLA09G0139700, ORGLA09G0141900, ORGLA09G0142100, ORGLA09G0142300, ORGLA09G0142800, ORGLA09G0144200, ORGLA09G0144800, ORGLA09G0150400, ORGLA09G0153400, ORGLA09G0153900, ORGLA09G0154600, ORGLA09G0158300,
ORGLA09G0161000, ORGLA09G0162300, ORGLA09G0164100, ORGLA09G0164900, ORGLA09G0165000, ORGLA09G0166200, ORGLA09G0167200, ORGLA09G0168800, ORGLA09G0169600, ORGLA09G0176600, ORGLA09G0176700, ORGLA09G0184200, ORGLA10G0000600, ORGLA10G0000900, ORGLA10G0001800, ORGLA10G0002400, ORGLA10G0004700, ORGLA10G0005100, ORGLA10G0008100, ORGLA10G0018900, ORGLA10G0021800, ORGLA10G0023100, ORGLA10G0024200, ORGLA10G0027400, ORGLA10G0028200,
ORGLA10G0028600, ORGLA10G0029900, ORGLA10G0032900, ORGLA10G0037400, ORGLA10G0038300, ORGLA10G0046800, ORGLA10G0051600, ORGLA10G0052300, ORGLA10G0053400, ORGLA10G0055000, ORGLA10G0055700, ORGLA10G0060500, ORGLA10G0060800, ORGLA10G0064100, ORGLA10G0066900, ORGLA10G0067900, ORGLA10G0068100, ORGLA10G0071200, ORGLA10G0074500, ORGLA10G0075400, ORGLA10G0078200, ORGLA10G0081600, ORGLA10G0082000, ORGLA10G0083000, ORGLA10G0083100,
ORGLA10G0085300, ORGLA10G0085400, ORGLA10G0086900, ORGLA10G0088900, ORGLA10G0090300, ORGLA10G0092500, ORGLA10G0092600, ORGLA10G0094500, ORGLA10G0094600, ORGLA10G0100500, ORGLA10G0101500, ORGLA10G0102800, ORGLA10G0103800, ORGLA10G0105200, ORGLA10G0107300, ORGLA10G0107400, ORGLA10G0107900, ORGLA10G0109800, ORGLA10G0110100, ORGLA10G0111700, ORGLA10G0112000, ORGLA10G0112100, ORGLA10G0113300, ORGLA10G0113500, ORGLA10G0115000,
ORGLA10G0115500, ORGLA10G0115800, ORGLA10G0116000, ORGLA10G0116900, ORGLA10G0118000, ORGLA10G0118100, ORGLA10G0119700, ORGLA10G0120000, ORGLA10G0122000, ORGLA10G0122800, ORGLA10G0123100, ORGLA10G0124600, ORGLA10G0125100, ORGLA10G0125700, ORGLA10G0125900, ORGLA10G0126100, ORGLA10G0126500, ORGLA10G0127900, ORGLA10G0128000, ORGLA10G0130100, ORGLA10G0132400, ORGLA10G0133100, ORGLA10G0136700, ORGLA10G0137200, ORGLA10G0137700,
ORGLA10G0141000, ORGLA10G0141600, ORGLA10G0141700, ORGLA10G0142300, ORGLA10G0146000, ORGLA10G0146200, ORGLA10G0146400, ORGLA10G0147500, ORGLA10G0149500, ORGLA10G0149700, ORGLA10G0149800, ORGLA10G0151200, ORGLA10G0151600, ORGLA10G0151700, ORGLA10G0152000, ORGLA10G0157900, ORGLA10G0161700, ORGLA10G0168200, ORGLA11G0001500, ORGLA11G0001600, ORGLA11G0002600, ORGLA11G0002700, ORGLA11G0005700, ORGLA11G0008800, ORGLA11G0013100,
ORGLA11G0013200, ORGLA11G0013300, ORGLA11G0013400, ORGLA11G0016000, ORGLA11G0019200, ORGLA11G0020200, ORGLA11G0020400, ORGLA11G0021700, ORGLA11G0022100, ORGLA11G0022400, ORGLA11G0022800, ORGLA11G0025400, ORGLA11G0026900, ORGLA11G0027700, ORGLA11G0028500, ORGLA11G0029000, ORGLA11G0030200, ORGLA11G0030600, ORGLA11G0031600, ORGLA11G0033600, ORGLA11G0034800, ORGLA11G0035000, ORGLA11G0036200, ORGLA11G0039600, ORGLA11G0040200,
ORGLA11G0040500, ORGLA11G0041200, ORGLA11G0042400, ORGLA11G0044700, ORGLA11G0045200, ORGLA11G0045300, ORGLA11G0047800, ORGLA11G0048000, ORGLA11G0048200, ORGLA11G0049200, ORGLA11G0049300, ORGLA11G0049900, ORGLA11G0051600, ORGLA11G0052200, ORGLA11G0052800, ORGLA11G0054000, ORGLA11G0055900, ORGLA11G0056300, ORGLA11G0058400, ORGLA11G0058900, ORGLA11G0060200, ORGLA11G0062000, ORGLA11G0063000, ORGLA11G0064700, ORGLA11G0064900,
ORGLA11G0066800, ORGLA11G0067100, ORGLA11G0070000, ORGLA11G0070100, ORGLA11G0073200, ORGLA11G0080900, ORGLA11G0081000, ORGLA11G0082000, ORGLA11G0082200, ORGLA11G0085000, ORGLA11G0090500, ORGLA11G0091900, ORGLA11G0094300, ORGLA11G0095700, ORGLA11G0099000, ORGLA11G0101100, ORGLA11G0104300, ORGLA11G0104900, ORGLA11G0107900, ORGLA11G0108500, ORGLA11G0108900, ORGLA11G0109000, ORGLA11G0110100, ORGLA11G0114600, ORGLA11G0115800,
ORGLA11G0116600, ORGLA11G0117400, ORGLA11G0121700, ORGLA11G0122000, ORGLA11G0129500, ORGLA11G0131700, ORGLA11G0131900, ORGLA11G0132700, ORGLA11G0133000, ORGLA11G0139100, ORGLA11G0139500, ORGLA11G0141200, ORGLA11G0141300, ORGLA11G0141700, ORGLA11G0146900, ORGLA11G0153900, ORGLA11G0155900, ORGLA11G0159800, ORGLA11G0160000, ORGLA11G0160100, ORGLA11G0160700, ORGLA11G0162200, ORGLA11G0165200, ORGLA11G0165400, ORGLA11G0171100,
ORGLA11G0175900, ORGLA11G0176400, ORGLA11G0176900, ORGLA11G0177900, ORGLA11G0180200, ORGLA11G0180400, ORGLA11G0180900, ORGLA11G0181600, ORGLA11G0183000, ORGLA11G0183200, ORGLA11G0190100, ORGLA11G0191100, ORGLA11G0195100, ORGLA11G0195200, ORGLA11G0197300, ORGLA11G0198000, ORGLA11G0201300, ORGLA11G0202500, ORGLA11G0214900, ORGLA11G0215100, ORGLA11G0219800, ORGLA11G0220400, ORGLA11G0221400, ORGLA12G0001400, ORGLA12G0002200,
ORGLA12G0003100, ORGLA12G0003700, ORGLA12G0004200, ORGLA12G0004300, ORGLA12G0005200, ORGLA12G0006000, ORGLA12G0008100, ORGLA12G0009800, ORGLA12G0010000, ORGLA12G0010400, ORGLA12G0011900, ORGLA12G0012400, ORGLA12G0012600, ORGLA12G0014300, ORGLA12G0017600, ORGLA12G0018500, ORGLA12G0018700, ORGLA12G0020800, ORGLA12G0020900, ORGLA12G0022000, ORGLA12G0023800, ORGLA12G0024600, ORGLA12G0027300, ORGLA12G0028400, ORGLA12G0029500,
ORGLA12G0029600, ORGLA12G0030100, ORGLA12G0031300, ORGLA12G0032400, ORGLA12G0033700, ORGLA12G0033900, ORGLA12G0036500, ORGLA12G0037200, ORGLA12G0037500, ORGLA12G0037900, ORGLA12G0038400, ORGLA12G0039100, ORGLA12G0039200, ORGLA12G0040800, ORGLA12G0041300, ORGLA12G0042600, ORGLA12G0043100, ORGLA12G0043200, ORGLA12G0043800, ORGLA12G0044200, ORGLA12G0045100, ORGLA12G0047700, ORGLA12G0049000, ORGLA12G0049800, ORGLA12G0050200,
ORGLA12G0050800, ORGLA12G0051900, ORGLA12G0052100, ORGLA12G0054300, ORGLA12G0055200, ORGLA12G0056900, ORGLA12G0057700, ORGLA12G0061700, ORGLA12G0062900, ORGLA12G0065600, ORGLA12G0067700, ORGLA12G0068400, ORGLA12G0069500, ORGLA12G0069700, ORGLA12G0071700, ORGLA12G0072800, ORGLA12G0073000, ORGLA12G0074500, ORGLA12G0075400, ORGLA12G0080100, ORGLA12G0080500, ORGLA12G0082600, ORGLA12G0083300, ORGLA12G0084600, ORGLA12G0085800,
ORGLA12G0086700, ORGLA12G0086800, ORGLA12G0086900, ORGLA12G0088700, ORGLA12G0096700, ORGLA12G0098100, ORGLA12G0104100, ORGLA12G0105100, ORGLA12G0109100, ORGLA12G0109400, ORGLA12G0113900, ORGLA12G0114100, ORGLA12G0114400, ORGLA12G0115400, ORGLA12G0115600, ORGLA12G0116000, ORGLA12G0116100, ORGLA12G0116800, ORGLA12G0117000, ORGLA12G0117100, ORGLA12G0117600, ORGLA12G0118300, ORGLA12G0118500, ORGLA12G0120700, ORGLA12G0122900,
ORGLA12G0125000, ORGLA12G0125600, ORGLA12G0126300, ORGLA12G0130300, ORGLA12G0132800, ORGLA12G0133100, ORGLA12G0133200, ORGLA12G0135200, ORGLA12G0137700, ORGLA12G0138000, ORGLA12G0140300, ORGLA12G0140800, ORGLA12G0141400, ORGLA12G0141600, ORGLA12G0143000, ORGLA12G0144700, ORGLA12G0146400, ORGLA12G0146500, ORGLA12G0147700, ORGLA12G0148000, ORGLA12G0148900, ORGLA12G0153000, ORGLA12G0153300, ORGLA12G0154400, ORGLA12G0154600,
ORGLA12G0154700, ORGLA12G0155300, ORGLA12G0155900, ORGLA12G0159500, ORGLA12G0160800, ORGLA12G0161300, ORGLA12G0161600, ORGLA12G0164700, ORGLA12G0165000, ORGLA12G0165300, ORGLA12G0165500, ORGLA12G0167300, ORGLA12G0167400, ORGLA12G0168600, ORGLA12G0170000, ORGLA12G0170800, ORGLA12G0170900, ORGLA12G0171500, ORGLA12G0173100, ORGLA12G0176400, ORGLA12G0176500, ORGLA12G0177000, ORGLA12G0182200, ORGLA12G0182800, ORGLA12G0183000,
ORGLA12G0183400, ORGLA12G0184100, ORGLA12G0188900, ORGLA12G0196300, ORGLA12G0196700, ORGLA12G0198000, ORGLA12G0199600, ORGLA12G0201200, ORGLA12G0202200, ORGLA12G0203000, ORGLA12G0203400, ORGLA12G0203600, ORGLA12G0203700, ORGLA12G0206100, ORGLA12G0206300

Regulon: ORGLA05G0015200 targets
